Mannan Metabolism in Pelosinus fermentans JBW45
Subsystem of EMBL GEMs Pelosinus fermentans JBW45, a genome-scale metabolic model of Pelosinus fermentans JBW45. It holds 3 reactions and 1 gene.
The model file names no subsystems; reactions are grouped by the subsystem or pathway that their identifiers have in BiGG, VMH, KEGG or MetaCyc, so a group may be only a fragment of its pathway.

reaction | equation | compartment | EC | gene rule | PMID
GALMAN600a_e: Hydrolysis of galactomannan (extracellular) | 149 H2O + Galactomannan (n=600 repeat units mannose, alpha-1,4 man) => 150 Galactomannan(n=4 repeat units mannose, alpha-1,4 man) | extracellular space | - | WP_007960051.1 | -
GALMAN600b_e: Hydrolysis of galactomannan (extracellular) | 99 H2O + Galactomannan (n=600 repeat units mannose, alpha-1,4 man) => 100 Galactomannan(n=6 repeat units mannose, alpha-1,4 man) | extracellular space | - | WP_007960051.1 | -
GALMAN600c_e: Hydrolysis of galactomannan (extracellular) | 124 H2O + Galactomannan (n=600 repeat units mannose, alpha-1,4 man) => 75 Galactomannan(n=4 repeat units mannose, alpha-1,4 man) + 50 Galactomannan(n=6 repeat units mannose, alpha-1,4 man) | extracellular space | - | WP_007960051.1 | -